Pathway: Stilbenoid, diarylheptanoid and gingerol biosynthesis - Prosopis cineraria
KEGG pathway pcin00945
Organism: Prosopis cineraria (Eukaryotes > Plants > Eudicots > Pea family)
The steps and any description are KEGG's general ones. This genome's genes are matched to them by orthology.
Class: Metabolism > Biosynthesis of other secondary metabolites

[Reactions]
  Cinnamoyl-CoA => p-Coumaroyl-CoA. Cinnamoyl-CoA + [Reduced NADPH---hemoprotein reductase] + Oxygen <=> p-Coumaroyl-CoA + [Oxidized NADPH---hemoprotein reductase] + H2O (R08815, EC 1.14.14.91). Catalysed by trans-cinnamate 4-monooxygenase: 129318156, 129313475.
  p-Coumaroyl-CoA => 4-Coumaroylshikimate. p-Coumaroyl-CoA + Shikimate <=> CoA + 4-Coumaroylshikimate (R02416, EC 2.3.1.133). Catalysed by shikimate O-hydroxycinnamoyltransferase: 129305572, 129291622, 129291703, 129291827, 129291843, 129307264, 129307852, 129308119, 129308293, 129295204, 129308946, 129308947, 129308966, 129308968, 129308970, 129308971, 129296169, 129309689, 129297807, 129309854, 129309944, 129302397, 129288712, 129288910, 129290690, 129290730, 129316508.
  4-Coumaroylshikimate => 5-O-Caffeoylshikimic acid. 4-Coumaroylshikimate + [Reduced NADPH---hemoprotein reductase] + Oxygen <=> 5-O-Caffeoylshikimic acid + [Oxidized NADPH---hemoprotein reductase] + H2O (R06582, EC 1.14.14.96). Catalysed by 5-O-(4-coumaroyl)-D-quinate 3'-monooxygenase: 129311613.
  5-O-Caffeoylshikimic acid => Caffeoyl-CoA. 5-O-Caffeoylshikimic acid + CoA <=> Caffeoyl-CoA + Shikimate (R07433, EC 2.3.1.133). Catalysed by shikimate O-hydroxycinnamoyltransferase: 129305572, 129291622, 129291703, 129291827, 129291843, 129307264, 129307852, 129308119, 129308293, 129295204, 129308946, 129308947, 129308966, 129308968, 129308970, 129308971, 129296169, 129309689, 129297807, 129309854, 129309944, 129302397, 129288712, 129288910, 129290690, 129290730, 129316508.
  Caffeoyl-CoA => Feruloyl-CoA. S-Adenosyl-L-methionine + Caffeoyl-CoA <=> S-Adenosyl-L-homocysteine + Feruloyl-CoA (R01942, EC 2.1.1.104). Catalysed by caffeoyl-CoA O-methyltransferase: 129293536, 129293538, 129295746, 129295748, 129296313, 129296315, 129310401, 129311337, 129287058, 129288223, 129303814.
  p-Coumaroyl-CoA => p-Coumaroyl quinic acid. p-Coumaroyl-CoA + Quinate <=> CoA + p-Coumaroyl quinic acid (R07432, EC 2.3.1.133). Catalysed by shikimate O-hydroxycinnamoyltransferase: 129305572, 129291622, 129291703, 129291827, 129291843, 129307264, 129307852, 129308119, 129308293, 129295204, 129308946, 129308947, 129308966, 129308968, 129308970, 129308971, 129296169, 129309689, 129297807, 129309854, 129309944, 129302397, 129288712, 129288910, 129290690, 129290730, 129316508.
  p-Coumaroyl quinic acid => Chlorogenate. p-Coumaroyl quinic acid + [Reduced NADPH---hemoprotein reductase] + Oxygen <=> Chlorogenate + [Oxidized NADPH---hemoprotein reductase] + H2O (R04342, EC 1.14.14.96). Catalysed by 5-O-(4-coumaroyl)-D-quinate 3'-monooxygenase: 129311613.
  Chlorogenate => Caffeoyl-CoA. Caffeoyl-CoA + Quinate <=> CoA + Chlorogenate (R01945, EC 2.3.1.133). Catalysed by shikimate O-hydroxycinnamoyltransferase: 129305572, 129291622, 129291703, 129291827, 129291843, 129307264, 129307852, 129308119, 129308293, 129295204, 129308946, 129308947, 129308966, 129308968, 129308970, 129308971, 129296169, 129309689, 129297807, 129309854, 129309944, 129302397, 129288712, 129288910, 129290690, 129290730, 129316508.
